# Chromatin organisation > nucleosome remodeling > SWI/SNF chromatin remodeling complexes > core modules > ATPase component SYD/BRM/MINU

Organism: Ananas comosus
Source: MapMan bin assignment (PLAZA 5.0)

Genes assigned to this bin (2):
- LOC109713080 (ATP-dependent helicase BRM)
- Aco002975

Identifier: 12.4.1.1.1
Parent bin: Chromatin organisation > nucleosome remodeling > SWI/SNF chromatin remodeling complexes > core modules
